Polypeptide chain elongation in Pseudoalteromonas ulvae

Class: Protein biosynthesis. Proteins placed by automatic annotation (unreviewed entries).

Other members. Genes: efp (B1199_10520, A0A244CPH3)
